Organism: Thalassospira xiamenensis M-5 DSM 17429, genome GCF_000300235.2 (Alphaproteobacteria); 2 of 3 orthologous groups of one pathway present.

- LipA, Lipoate synthase (COG0320; EC 2.8.1.8): TH3_RS10400 (WP_007089472.1, 331 aa)
- LipB, Lipoate-protein ligase B (COG0321; EC 2.3.1.181): TH3_RS02765 (WP_007088918.1, 221 aa)
Not found in this genome: LplA (COG0095)

Pathway or system: Lipoate biosynthesis.
